One subsystem of EMBL GEMs Gordonia sihwensis NBRC 108236, a genome-scale metabolic model of Gordonia sihwensis NBRC 108236: 6 reactions and 3 genes.
The model file names no subsystems; reactions are grouped by the subsystem or pathway that their identifiers have in BiGG, VMH, KEGG or MetaCyc, so a group may be only a fragment of its pathway.

1. Acyl Carrier Protein Synthase, EC 3.6.1.-
   CoA + H2O → 2 H+ + Pantetheine 4'-phosphate + Adenosine 3',5'-bisphosphate  (cytosol)
   Genes: WP_006896490.1

2. Hydroxymethylpyrimidine kinase (CTP)
   4-Amino-5-hydroxymethyl-2-methylpyrimidine + CTP → 4-Amino-2-methyl-5-phosphomethylpyrimidine + CDP + H+  (cytosol)
   Genes: WP_051999700.1

3. Hydroxymethylpyrimidine kinase (UTP)
   4-Amino-5-hydroxymethyl-2-methylpyrimidine + UTP → 4-Amino-2-methyl-5-phosphomethylpyrimidine + H+ + UDP  (cytosol)
   Genes: WP_051999700.1

4. Hydroxymethylpyrimidine kinase (GTP)
   4-Amino-5-hydroxymethyl-2-methylpyrimidine + GTP → 4-Amino-2-methyl-5-phosphomethylpyrimidine + GDP + H+  (cytosol)
   Genes: WP_051999700.1

5. 2C-methyl-D-erythritol 2,4 cyclodiphosphate dehydratase
   2-C-methyl-D-erythritol 2,4-cyclodiphosphate + H+ + Ferredoxin (reduced form 4:2) → 1-hydroxy-2-methyl-2-(E)-butenyl 4-diphosphate + H2O + Ferredoxin (oxidized form 4:2)  (cytosol)
   Genes: WP_006897883.1

6. Phosphopantothenate-cysteine ligase, EC 6.3.2.5
   D-4'-Phosphopantothenate + CTP + L-Cysteine → N-((R)-4-Phosphopantothenoyl)-L-cysteine + CDP + H+ + Phosphate  (cytosol)

Genes: WP_006896490.1, WP_051999700.1, WP_006897883.1

Subsystem: Vitamins and Cofactor Biosynthesis